Organism: Ostreococcus lucimarinus
Source: MapMan bin assignment (Mercator4 X4, Ensembl Plants 39)

Genes assigned to this bin (3):
- OSTLU_13171 (ABC(ABCB) family transporter: mitochondrial ATM1-like protein (ABCB))
- OSTLU_28662 (ABC(ABCB) family transporter: mitochondrial homolog (ABCB))
- OSTLU_50812 (ABC(ABCB) family transporter: mitochondrial ATM1-like protein (ABCB))

MapMan bin: Coenzyme metabolism > iron-sulfur cluster assembly machineries > mitochondrial ISC system > export machinery > ATM-type transport component
Identifier: 7.11.2.3.1
Parent bin: Coenzyme metabolism > iron-sulfur cluster assembly machineries > mitochondrial ISC system > export machinery
